One subsystem of EMBL GEMs Francisella halioticida DSM 23729, a genome-scale metabolic model of Francisella halioticida DSM 23729: 19 reactions and 15 genes.
The model file names no subsystems; reactions are grouped by the subsystem or pathway that their identifiers have in BiGG, VMH, KEGG or MetaCyc, so a group may be only a fragment of its pathway.

reaction | equation | compartment | EC | gene rule | PMID
3-deoxy -D-manno-octulosonic -acid 8-phosphate synthase | D-Arabinose 5-phosphate + H2O + Phosphoenolpyruvate => 3-Deoxy-D-manno-octulosonate 8-phosphate + Phosphate | cytosol | 2.5.1.55 | WP_088772603.1 | -
3-deoxy-manno-octulosonate-8-phosphatase | H2O + 3-Deoxy-D-manno-octulosonate 8-phosphate => 3-Deoxy-D-manno-2-octulosonate + Phosphate | cytosol | 3.1.3.45 | WP_088772529.1 | -
3-deoxy-manno-octulosonate cytidylyltransferase | CTP + 3-Deoxy-D-manno-2-octulosonate => CMP-3-deoxy-D-manno-octulosonate + Diphosphate | cytosol | 2.7.7.38 | WP_088772281.1 | -
3-deoxy-D-manno-octulosonic acid transferase | CMP-3-deoxy-D-manno-octulosonate + 2,3,2'3'-Tetrakis(beta-hydroxymyristoyl)-D-glucosaminyl-1,6-beta-D-glucosamine 1,4'-bisphosphate => CMP + H+ + KDO-lipid IV(A) | cytosol | 2.4.99.12 | WP_088773050.1 | -
3-deoxy-D-manno-octulosonic acid transferase | CMP-3-deoxy-D-manno-octulosonate + KDO-lipid IV(A) => CMP + H+ + KDO(2)-lipid IV(A) | cytosol | 2.4.99.13 | WP_088773050.1 | -
Endotoxin Synthesis (lauroyl transferase) | Dodecanoyl-ACP (n-C12:0ACP) + KDO(2)-lipid IV(A) => Acyl carrier protein + KDO(2)-lipid IV(A) with laurate | cytosol | 2.3.1.241 | WP_088771656.1 | -
UDP-N-acetylglucosamine acyltransferase | (R)-3-Hydroxytetradecanoyl-[acyl-carrier protein] + UDP-N-acetyl-D-glucosamine <=> Acyl carrier protein + UDP-3-O-(3-hydroxytetradecanoyl)-N-acetylglucosamine | cytosol | 2.3.1.129 | WP_088773057.1 or (WP_004287370.1 and WP_088773057.1) | -
UDP-3-O-acetylglucosamine deacetylase | H2O + UDP-3-O-(3-hydroxytetradecanoyl)-N-acetylglucosamine => Acetate + UDP-3-O-(3-hydroxytetradecanoyl)-D-glucosamine | cytosol | 3.5.1.108 | WP_088771800.1 | -
UDP-3-O-(3-hydroxymyristoyl)glucosamine acyltransferase | (R)-3-Hydroxytetradecanoyl-[acyl-carrier protein] + UDP-3-O-(3-hydroxytetradecanoyl)-D-glucosamine => Acyl carrier protein + H+ + UDP-2,3-bis(3-hydroxytetradecanoyl)glucosamine | cytosol | 2.3.1.191 | WP_088773059.1 or WP_088773176.1 | -
Lipid A disaccaride synthase | 2,3-Bis(3-hydroxytetradecanoyl)-beta-D-glucosaminyl 1-phosphate + UDP-2,3-bis(3-hydroxytetradecanoyl)glucosamine => H+ + Lipid A Disaccharide + UDP | cytosol | 2.4.1.182 | WP_088773056.1 | -
Tetraacyldisaccharide 4'kinase | ATP + Lipid A Disaccharide => ADP + H+ + 2,3,2'3'-Tetrakis(beta-hydroxymyristoyl)-D-glucosaminyl-1,6-beta-D-glucosamine 1,4'-bisphosphate | cytosol | 2.7.1.130 | WP_088773224.1 | -
UDP-sugar hydrolase | H2O + UDP-2,3-bis(3-hydroxytetradecanoyl)glucosamine => 2 H+ + 2,3-Bis(3-hydroxytetradecanoyl)-beta-D-glucosaminyl 1-phosphate + UMP | cytosol | 3.6.1.54 | WP_088772902.1 | -
Endotoxin Synthesis (myristoyl transferase) | KDO(2)-lipid IV(A) with laurate + Myristoyl-ACP (n-C14:0ACP) => Acyl carrier protein + KDO(2)-lipid (A) | cytosol | 2.3.1.243 | - | -
Lipid A transport via ABC system (periplasm) | ATP [cytosol] + H2O [cytosol] + KDO(2)-lipid (A) [cytosol] => ADP [cytosol] + H+ [cytosol] + Phosphate [cytosol] + KDO(2)-lipid (A) [periplasm] | several | - | WP_088773225.1 | -
Lipid A transport via vector (periplasm to extracellular) | KDO(2)-lipid (A) [periplasm] => KDO(2)-lipid (A) [extracellular space] | several | - | - | -
Endotoxin Synthesis (palmitoleoyl ACP) | Cis-hexadec-9-enoyl-[acyl-carrier protein] (n-C16:1) + KDO(2)-lipid IV(A) => Acyl carrier protein + KDO(2)-lipid IV(A) with palmitoleoyl | cytosol | - | WP_088771656.1 or WP_088771657.1 | -
Endotoxin Synthesis (myristoyl transferase) | KDO(2)-lipid IV(A) with palmitoleoyl + Myristoyl-ACP (n-C14:0ACP) => Acyl carrier protein + Cold adapted KDO(2)-lipid (A) | cytosol | - | - | -
Lipid (cold) A transport via ABC system (periplasm) | ATP [cytosol] + H2O [cytosol] + Cold adapted KDO(2)-lipid (A) [cytosol] => ADP [cytosol] + H+ [cytosol] + Phosphate [cytosol] + Cold adapted KDO(2)-lipid (A) [periplasm] | several | - | WP_088773225.1 | -
Cold lipid A transport via vector (periplasm to extracellular) | Cold adapted KDO(2)-lipid (A) [periplasm] => Cold adapted KDO(2)-lipid (A) [extracellular space] | several | - | - | -

Subsystem: Lipopolysaccharide Biosynthesis / Recycling